# Styrene degradation - Streptomyces thermocarboxydus K155
KEGG pathway sthc00643
Organism: Streptomyces thermocarboxydus K155
Derived from the reference map by orthology, which does not show that the pathway is active here.
Only part of this genome's gene assignments is listed here.
Class: Metabolism > Xenobiotics biodegradation and metabolism

Reactions
  Homogentisate => 4-Maleylacetoacetate. Homogentisate + Oxygen <=> 4-Maleylacetoacetate (R02519, EC 1.13.11.5). Catalysed by homogentisate 1,2-dioxygenase: AY578_06425.
  4-Fumarylacetoacetate => Fumarate + Acetoacetate. Acetoacetate + Fumarate <=> 4-Fumarylacetoacetate + H2O (R01364, EC 3.7.1.2). Catalysed by fumarylacetoacetase: fahA (AY578_19165).
